D-ribose degradation in Georgenia soli

Class: Carbohydrate metabolism. Proteins placed by automatic annotation (unreviewed entries).

Sub-pathway: D-ribose 5-phosphate from beta-D-ribopyranose
Step 1 of 2: D-ribose pyranase (EC 5.4.99.62). Genes: rbsD (ATJ97_2119, A0A2A9EL24)
  beta-D-ribopyranose = beta-D-ribofuranose [RHEA:25432]
Step 2 of 2: ribokinase (EC 2.7.1.15). Genes: rbsK (ATJ97_2118, A0A2A9EKI9)
  D-ribose + ATP = D-ribose 5-phosphate + ADP + H(+) [RHEA:13697]
